Regulation of lipolysis in adipocytes - Camelus bactrianus (Bactrian camel)
KEGG pathway cbai04923
Organism: Camelus bactrianus (Bactrian camel) (Eukaryotes > Animals > Mammals > Artiodactyla)
Derived from the reference map by orthology, which does not show that the pathway is active here.
Class: Organismal Systems > Endocrine system

Interactions and regulation (reference wiring, genes placed by orthology):
  Key: -> activation, -| inhibition, => induced expression, =| repressed expression, --- binding, -+- dissociation, ..> indirect effect, -/- lost interaction, ... state change.
  Corticosterone => PNPLA2 (indirect effect)
  PNPLA2 --- ABHD5
  TSHB/CGA -> TSHR
  TSHR -> GNAS/105071802 [GNAS]
  GNAS/105071802 [GNAS] -> ADCY1 group (ADCY1, ADCY2, ADCY3, ADCY4, ADCY5, ADCY6, ADCY7, ADCY8, ADCY9)
  ADCY1 group -> 3',5'-Cyclic AMP
  3',5'-Cyclic AMP -> PRKACA/PRKACB
  PRKACA/PRKACB -> PLIN1; LIPE (phosphorylation)
  L-Adrenaline -> ADRB1/ADRB2/ADRB3
  ADRB1/ADRB2/ADRB3 -> GNAS/105071802 [GNAS]
  L-Noradrenaline -> ADRB1/ADRB2/ADRB3
  CIDEC --- PLIN1
  FABP4 --- Fatty acid
  NPPA -> NPR1
  NPR1 -> 3',5'-Cyclic GMP
  3',5'-Cyclic GMP -> PRKG1/PRKG2
  PRKG1/PRKG2 -> PLIN1; LIPE (phosphorylation)
  INSR -> IRS1/IRS4/105078567 [IRS3]
  INSR -> PLAAT3 (indirect effect)
  INSR =| PNPLA2 (indirect effect)
  PLAAT3 -> Arachidonate
  IRS1/IRS4/105078567 [IRS3] -> PIK3CA group (PIK3CA, PIK3CB, PIK3CD, PIK3R1, PIK3R3, PIK3R2)
  PIK3CA group -> AKT2/AKT1/AKT3 (indirect effect)
  AKT2/AKT1/AKT3 -> PDE3B
  Adenosine -> ADORA1
  ADORA1 -> GNAI1/GNAI3/GNAI2
  GNAI1/GNAI3/GNAI2 -| ADCY1 group
  Prostaglandin E2 -> PTGER3
  PTGER3 -> GNAI1/GNAI3/GNAI2
  NPY -> NPY1R
  NPY1R -> GNAI1/GNAI3/GNAI2

Genes:
  PTGS1 (105069938): prostaglandin G/H synthase 1 [K00509; EC 1.14.99.1]
  PIK3CA (105063312): LOW QUALITY PROTEIN: phosphatidylinositol 4,5-bisphosphate 3-kinase catalytic subunit alpha isoform [K00922; EC 2.7.1.153]
  PIK3CB (105066839): LOW QUALITY PROTEIN: phosphatidylinositol 4,5-bisphosphate 3-kinase catalytic subunit beta isoform [K00922; EC 2.7.1.153]
  PIK3CD (105071167): LOW QUALITY PROTEIN: phosphatidylinositol 4,5-bisphosphate 3-kinase catalytic subunit delta isoform [K00922; EC 2.7.1.153]
  MGLL (105073974): monoglyceride lipase [K01054; EC 3.1.1.23]
  PIK3R1 (105064416): phosphatidylinositol 3-kinase regulatory subunit alpha [K02649]
  PIK3R3 (105065663): phosphatidylinositol 3-kinase regulatory subunit gamma [K02649]
  PIK3R2 (105082679): phosphatidylinositol 3-kinase regulatory subunit beta [K02649]
  ADRB1 (105080806): beta-1 adrenergic receptor [K04141]
  ADRB2 (105069859): beta-2 adrenergic receptor [K04142]
  ADRB3 (105062186): beta-3 adrenergic receptor [K04143]
  NPY1R (105069385): neuropeptide Y receptor type 1 [K04204]
  TSHR (105069684): thyrotropin receptor [K04249]
  PTGER3 (105075540): prostaglandin E2 receptor EP3 subtype isoform X1 [K04260]
  ADORA1 (105062241): adenosine receptor A1 [K04265]
  PRKACA (105068302): cAMP-dependent protein kinase catalytic subunit alpha isoform X1 [K04345; EC 2.7.11.11]
  PRKACB (105075498): cAMP-dependent protein kinase catalytic subunit beta isoform X1 [K04345; EC 2.7.11.11]
  AKT2 (105062855): RAC-beta serine/threonine-protein kinase [K04456; EC 2.7.11.1]
  AKT1 (105079975): RAC-alpha serine/threonine-protein kinase [K04456; EC 2.7.11.1]
  AKT3 (105083596): RAC-gamma serine/threonine-protein kinase [K04456; EC 2.7.11.1]
  INSR (105078270): insulin receptor isoform X1 [K04527; EC 2.7.10.1]
  GNAI1 (105062385): guanine nucleotide-binding protein G(i) subunit alpha-1 [K04630]
  GNAI3 (105063651): guanine nucleotide-binding protein G(k) subunit alpha [K04630]
  GNAI2 (105080234): guanine nucleotide-binding protein G(i) subunit alpha-2 [K04630]
  105071802: guanine nucleotide-binding protein G(s) subunit alpha [K04632]
  GNAS (105071803): neuroendocrine secretory protein 55 [K04632]
  NPY (105079814): neuropeptide Y [K05232]
  TSHB (105079529): thyrotropin subunit beta [K05251]
  LIPE (105062447): LOW QUALITY PROTEIN: hormone-sensitive lipase [K07188; EC 3.1.1.79]
  PRKG1 (105081869): cGMP-dependent protein kinase 1 isoform X1 [K07376; EC 2.7.11.12]
  ADCY1 (105080525): adenylate cyclase type 1 [K08041; EC 4.6.1.1]
  ADCY2 (105081234): adenylate cyclase type 2 [K08042; EC 4.6.1.1]
  ADCY3 (105063873): adenylate cyclase type 3 isoform X1 [K08043; EC 4.6.1.1]
  ADCY4 (105068818): adenylate cyclase type 4 [K08044; EC 4.6.1.1]
  ADCY5 (105081635): adenylate cyclase type 5 [K08045; EC 4.6.1.1]
  ADCY6 (105076187): adenylate cyclase type 6 [K08046; EC 4.6.1.1]
  ADCY7 (105074271): adenylate cyclase type 7 isoform X1 [K08047; EC 4.6.1.1]
  ADCY8 (105082946): adenylate cyclase type 8 [K08048; EC 4.6.1.1]
  ADCY9 (105064797): adenylate cyclase type 9 [K08049; EC 4.6.1.1]
  CGA (105064141): glycoprotein hormones alpha chain [K08522]
  FABP4 (105066427): fatty acid-binding protein 4, adipocyte [K08753]
  PLIN1 (105069058): perilipin-1 [K08768]
  AQP7 (105078748): aquaporin-7 isoform X1 [K08771]
  PTGS2 (105083396): prostaglandin G/H synthase 2 [K11987; EC 1.14.99.1]
  NPR1 (105068204): atrial natriuretic peptide receptor 1 [K12323; EC 4.6.1.2]
  NPPA (105070962): natriuretic peptides A [K12334]
  PDE3B (105076796): cGMP-inhibited 3',5'-cyclic phosphodiesterase B [K13296; EC 3.1.4.17]
  ABHD5 (105061791): 1-acylglycerol-3-phosphate O-acyltransferase ABHD5 [K13699; EC 2.3.1.51]
  IRS1 (105064075): insulin receptor substrate 1 [K16172]
  PNPLA2 (105069757): patatin-like phospholipase domain-containing protein 2 [K16816; EC 3.1.1.3]
  PLAAT3 (105070613): HRAS-like suppressor 3 [K16817; EC 3.1.1.32, 3.1.1.4]
  105078567: uncharacterized protein LOC105078567 [K17445]
  IRS4 (105061987): insulin receptor substrate 4 [K17446]
  PRKG2 (105084003): cGMP-dependent protein kinase 2 [K19477; EC 2.7.11.12]
  CIDEC (105067441): cell death activator CIDE-C [K25878]
